Transport, Inner Membrane in Streptomyces auratus AGR0001
Subsystem of EMBL GEMs Streptomyces auratus AGR0001, a genome-scale metabolic model of Streptomyces auratus AGR0001. It holds 140 reactions and 76 genes.
The model file names no subsystems; reactions are grouped by the subsystem or pathway that their identifiers have in BiGG, VMH, KEGG or MetaCyc, so a group may be only a fragment of its pathway.

1. 1,2 diacylglycerol transport via flipping (periplasm to cytoplasm, n-C12:0)
   1,2-Diacyl-sn-glycerol (didodecanoyl, n-C12:0) [periplasm] → 1,2-Diacyl-sn-glycerol (didodecanoyl, n-C12:0) [cytosol]

2. 1,2 diacylglycerol transport via flipping (periplasm to cytoplasm, n-C14:0)
   1,2-Diacyl-sn-glycerol (ditetradecanoyl, n-C14:0) [periplasm] → 1,2-Diacyl-sn-glycerol (ditetradecanoyl, n-C14:0) [cytosol]

3. 1,2 diacylglycerol transport via flipping (periplasm to cytoplasm, n-C16:0)
   1,2-Diacyl-sn-glycerol (dihexadecanoyl, n-C16:0) [periplasm] → 1,2-Diacyl-sn-glycerol (dihexadecanoyl, n-C16:0) [cytosol]

4. 1,2 diacylglycerol transport via flipping (periplasm to cytoplasm, n-C18:0)
   1,2-Diacyl-sn-glycerol (dioctadecanoyl, n-C18:0) [periplasm] → 1,2-Diacyl-sn-glycerol (dioctadecanoyl, n-C18:0) [cytosol]

5. 1,2 diacylglycerol transport via flipping (periplasm to cytoplasm, n-C18:1)
   1,2-Diacyl-sn-glycerol (dioctadec-11-enoyl, n-C18:1) [periplasm] → 1,2-Diacyl-sn-glycerol (dioctadec-11-enoyl, n-C18:1) [cytosol]

6. 2-Acyl-sn-glycero-3-phosphatidate (n-C14:1) transporter via facilitated diffusion (periplasm)
   2-tetradec-7-enoyl-sn-glycerol 3-phosphate [periplasm] → 2-tetradec-7-enoyl-sn-glycerol 3-phosphate [cytosol]

7. 2-Acyl-sn-glycero-3-phosphatidate (n-C16:1) transporter via facilitated diffusion (periplasm)
   2-hexadec-9-enoyl-sn-glycerol 3-phosphate [periplasm] → 2-hexadec-9-enoyl-sn-glycerol 3-phosphate [cytosol]

8. 2-Acyl-sn-glycero-3-phosphoethanolamine (n-C12:0) transporter via facilitated diffusion (periplasm)
   2-Acyl-sn-glycero-3-phosphoethanolamine (n-C12:0) [periplasm] → 2-Acyl-sn-glycero-3-phosphoethanolamine (n-C12:0) [cytosol]

9. 2-Acyl-sn-glycero-3-phosphoethanolamine (n-C14:0) transporter via facilitated diffusion (periplasm)
   2-Acyl-sn-glycero-3-phosphoethanolamine (n-C14:0) [periplasm] → 2-Acyl-sn-glycero-3-phosphoethanolamine (n-C14:0) [cytosol]

10. 2-Acyl-sn-glycero-3-phosphoethanolamine (n-C14:1) transporter via facilitated diffusion (periplasm)
   2-Acyl-sn-glycero-3-phosphoethanolamine (n-C14:1) [periplasm] → 2-Acyl-sn-glycero-3-phosphoethanolamine (n-C14:1) [cytosol]

11. 2-Acyl-sn-glycero-3-phosphoethanolamine (n-C16:0) transporter via facilitated diffusion (periplasm)
   2-Acyl-sn-glycero-3-phosphoethanolamine (n-C16:0) [periplasm] → 2-Acyl-sn-glycero-3-phosphoethanolamine (n-C16:0) [cytosol]

12. 2-Acyl-sn-glycero-3-phosphoethanolamine (n-C16:1) transporter via facilitated diffusion (periplasm)
   2-Acyl-sn-glycero-3-phosphoethanolamine (n-C16:1) [periplasm] → 2-Acyl-sn-glycero-3-phosphoethanolamine (n-C16:1) [cytosol]

13. 2-Acyl-sn-glycero-3-phosphoethanolamine (n-C18:0) transporter via facilitated diffusion (periplasm)
   2-Acyl-sn-glycero-3-phosphoethanolamine (n-C18:0) [periplasm] → 2-Acyl-sn-glycero-3-phosphoethanolamine (n-C18:0) [cytosol]

14. 2-Acyl-sn-glycero-3-phosphoethanolamine (n-C18:1) transporter via facilitated diffusion (periplasm)
   2-Acyl-sn-glycero-3-phosphoethanolamine (n-C18:1) [periplasm] → 2-Acyl-sn-glycero-3-phosphoethanolamine (n-C18:1) [cytosol]

15. 2-Acyl-sn-glycero-3-phosphoglycerol (n-C12:0) transporter via facilitated diffusion (periplasm)
   2-Acyl-sn-glycero-3-phosphoglycerol (n-C12:0) [periplasm] → 2-Acyl-sn-glycero-3-phosphoglycerol (n-C12:0) [cytosol]

16. 2-Acyl-sn-glycero-3-phosphoglycerol (n-C14:0) transporter via facilitated diffusion (periplasm)
   2-Acyl-sn-glycero-3-phosphoglycerol (n-C14:0) [periplasm] → 2-Acyl-sn-glycero-3-phosphoglycerol (n-C14:0) [cytosol]

17. 2-Acyl-sn-glycero-3-phosphoglycerol (n-C14:1) transporter via facilitated diffusion (periplasm)
   2-Acyl-sn-glycero-3-phosphoglycerol (n-C14:1) [periplasm] → 2-Acyl-sn-glycero-3-phosphoglycerol (n-C14:1) [cytosol]

18. 2-Acyl-sn-glycero-3-phosphoglycerol (n-C16:0) transporter via facilitated diffusion (periplasm)
   2-Acyl-sn-glycero-3-phosphoglycerol (n-C16:0) [periplasm] → 2-Acyl-sn-glycero-3-phosphoglycerol (n-C16:0) [cytosol]

19. 2-Acyl-sn-glycero-3-phosphoglycerol (n-C16:1) transporter via facilitated diffusion (periplasm)
   2-Acyl-sn-glycero-3-phosphoglycerol (n-C16:1) [periplasm] → 2-Acyl-sn-glycero-3-phosphoglycerol (n-C16:1) [cytosol]

20. 2-Acyl-sn-glycero-3-phosphoglycerol (n-C18:0) transporter via facilitated diffusion (periplasm)
   2-Acyl-sn-glycero-3-phosphoglycerol (n-C18:0) [periplasm] → 2-Acyl-sn-glycero-3-phosphoglycerol (n-C18:0) [cytosol]

21. 2-Acyl-sn-glycero-3-phosphoglycerol (n-C18:1) transporter via facilitated diffusion (periplasm)
   2-Acyl-sn-glycero-3-phosphoglycerol (n-C18:1) [periplasm] → 2-Acyl-sn-glycero-3-phosphoglycerol (n-C18:1) [cytosol]

22. 2DHGLCNkt tpp
   H+ [periplasm] + 2-Dehydro-D-gluconate [periplasm] → H+ [cytosol] + 2-Dehydro-D-gluconate [cytosol]
   Genes: WP_006607970.1

23. 4-hydroxybenzoaldehyde transport in via proton symport  (periplasm)
   H+ [periplasm] + 4-Hydroxybenzaldehyde [periplasm] → H+ [cytosol] + 4-Hydroxybenzaldehyde [cytosol]

24. 4 hydroxyphenylacetate transport in via proton symport periplasm
   H+ [periplasm] + 4-Hydroxyphenylacetate [periplasm] → H+ [cytosol] + 4-Hydroxyphenylacetate [cytosol]
   Genes: WP_040899785.1

25. N-acetylneuraminate proton symport (periplasm)
   N-Acetylneuraminate [periplasm] + H+ [periplasm] → N-Acetylneuraminate [cytosol] + H+ [cytosol]
   Genes: WP_051006820.1

26. Adenine transport via proton symport (reversible) (periplasm)
   Adenine [periplasm] + H+ [periplasm] ⇌ Adenine [cytosol] + H+ [cytosol]
   Genes: WP_006602270.1 or WP_006603819.1

27. Adenosine transport in via proton symport (periplasm)
   Adenosine [periplasm] + H+ [periplasm] ⇌ Adenosine [cytosol] + H+ [cytosol]

28. 2-oxoglutarate reversible transport via symport (periplasm)
   2-Oxoglutarate [periplasm] + H+ [periplasm] ⇌ 2-Oxoglutarate [cytosol] + H+ [cytosol]
   Genes: WP_006602905.1

29. D-alanyl-D-alanine (DalaDala) transport via ABC system (periplasm)
   ATP [cytosol] + H2O [cytosol] + D-Alanyl-D-alanine [periplasm] → ADP [cytosol] + D-Alanyl-D-alanine [cytosol] + H+ [cytosol] + Phosphate [cytosol]
   Genes: WP_006603316.1 and WP_006603320.1 and WP_006607629.1 and WP_006608094.1 and WP_040898397.1

30. L-alanine transport in via proton symport (periplasm)
   L-Alanine [periplasm] + H+ [periplasm] → L-Alanine [cytosol] + H+ [cytosol]
   Genes: WP_006605351.1

31. L-arginine transport via ABC system (periplasm), EC 3.6.3.21
   ATP [cytosol] + H2O [cytosol] + L-Arginine [periplasm] → ADP [cytosol] + L-Arginine [cytosol] + H+ [cytosol] + Phosphate [cytosol]
   Genes: WP_006603165.1 and WP_006603166.1

32. Arginine/agmatine antiport (periplasm)
   Agmatine [cytosol] + L-Arginine [periplasm] ⇌ L-Arginine [cytosol] + Agmatine [periplasm]
   Genes: WP_006602113.1

33. L-ascorbate transport via PEP:Pyr PTS (periplasm)
   Phosphoenolpyruvate [cytosol] + L-Ascorbate [periplasm] → L-ascorbate-6-phosphate [cytosol] + Pyruvate [cytosol]

34. L-asparagine reversible transport via proton symport (periplasm)
   L-Asparagine [periplasm] + H+ [periplasm] ⇌ L-Asparagine [cytosol] + H+ [cytosol]
   Genes: WP_040899719.1

35. Arsenite transporter via sodium antiport (periplasm)
   Arsenite [cytosol] + Sodium [periplasm] → Sodium [cytosol] + Arsenite [periplasm]
   Genes: WP_006606401.1

36. Arsenite efflux via ATP hydrolysis (periplasm), EC 3.6.3.16
   Arsenite [cytosol] + ATP [cytosol] + H2O [cytosol] → ADP [cytosol] + H+ [cytosol] + Phosphate [cytosol] + Arsenite [periplasm]
   Genes: WP_078568920.1

37. Beta-alanine transport in via proton symport (periplasm)
   Beta-Alanine [periplasm] + H+ [periplasm] → Beta-Alanine [cytosol] + H+ [cytosol]
   Genes: WP_006605351.1

38. Butanesulfonate transport via ABC system (periplasm)
   ATP [cytosol] + H2O [cytosol] + Butanesulfonate [periplasm] → ADP [cytosol] + Butanesulfonate [cytosol] + H+ [cytosol] + Phosphate [cytosol]
   Genes: (WP_006606368.1 and WP_006606648.1 and WP_006607956.1) or (WP_006607956.1 and WP_006607957.1 and WP_051007124.1)

39. Butyrate transport via proton symport, reversible (periplasm)
   Butyrate (n-C4:0) [periplasm] + H+ [periplasm] ⇌ Butyrate (n-C4:0) [cytosol] + H+ [cytosol]

40. Benzyl alcohol transport in via proton symport (periplasm)
   H+ [periplasm] + Benzyl alcohol [periplasm] → H+ [cytosol] + Benzyl alcohol [cytosol]

41. Benzoate transport in via proton symport (periplasm)
   H+ [periplasm] + Benzoate [periplasm] → H+ [cytosol] + Benzoate [cytosol]
   Genes: WP_006602586.1

42. Calcium transport via ABC system (periplasm), EC 3.6.3.8
   ATP [cytosol] + H2O [cytosol] + Calcium [periplasm] → ADP [cytosol] + Calcium [cytosol] + H+ [cytosol] + Phosphate [cytosol]
   Genes: WP_006603821.1

43. L-Cysteinylglycine (Cys-Gly) transport via ABC system (periplasm)
   ATP [cytosol] + H2O [cytosol] + Cys-Gly [periplasm] → ADP [cytosol] + Cys-Gly [cytosol] + H+ [cytosol] + Phosphate [cytosol]
   Genes: WP_006603316.1 and WP_006603320.1 and WP_006607629.1 and WP_006608094.1 and WP_040898397.1

44. Chitobiose transport via PEP:Pyr PTS (periplasm)
   Phosphoenolpyruvate [cytosol] + N,N'-diacetylchitobiose [periplasm] → Diacetylchitobiose-6-phosphate [cytosol] + Pyruvate [cytosol]
   Genes: WP_006607144.1

45. CITt kt
   Citrate [periplasm] + H+ [periplasm] → Citrate [cytosol] + H+ [cytosol]
   Genes: WP_006607702.1 or WP_040899342.1

46. CO2 transporter via diffusion (periplasm)
   CO2 [periplasm] ⇌ CO2 [cytosol]
   Genes: none (spontaneous)

47. D-carnitine outward transport (H+ antiport)
   D-Carnitine [periplasm] + H+ [periplasm] ⇌ D-Carnitine [cytosol] + H+ [cytosol]
   Genes: WP_006605898.1

48. L-carnitine outward transport (H+ antiport)
   L-Carnitine [periplasm] + H+ [periplasm] ⇌ L-Carnitine [cytosol] + H+ [cytosol]
   Genes: WP_006605898.1

49. Crotonobetaine transport via ABC system (periplasm)
   ATP [cytosol] + H2O [cytosol] + Crotonobetaine [periplasm] → ADP [cytosol] + Crotonobetaine [cytosol] + H+ [cytosol] + Phosphate [cytosol]

50. Cronobetaine outward transport (H+ antiport)
   Crotonobetaine [periplasm] + H+ [periplasm] ⇌ Crotonobetaine [cytosol] + H+ [cytosol]
   Genes: WP_006605898.1

51. Cytidine transport in via proton symport (periplasm)
   Cytidine [periplasm] + H+ [periplasm] ⇌ Cytidine [cytosol] + H+ [cytosol]

52. D-alanine transport in via proton symport (periplasm)
   D-Alanine [periplasm] + H+ [periplasm] → D-Alanine [cytosol] + H+ [cytosol]
   Genes: WP_006605351.1

53. D-arabinose transport via proton antiport (periplasm)
   H+ [periplasm] + D Arabinose [cytosol] → H+ [cytosol] + D Arabinose [periplasm]
   Genes: WP_006604385.1 or WP_006606283.1

54. Deoxycytidine transport in via proton symport (periplasm)
   Deoxycytidine [periplasm] + H+ [periplasm] → Deoxycytidine [cytosol] + H+ [cytosol]

55. D-serine transport in via proton symport (periplasm)
   H+ [periplasm] + D-Serine [periplasm] → H+ [cytosol] + D-Serine [cytosol]
   Genes: WP_006605351.1

56. Ethanesulfonate transport via ABC system (periplasm)
   ATP [cytosol] + H2O [cytosol] + Ethanesulfonate [periplasm] → ADP [cytosol] + Ethanesulfonate [cytosol] + H+ [cytosol] + Phosphate [cytosol]
   Genes: (WP_006606368.1 and WP_006606648.1 and WP_006607956.1) or (WP_006607956.1 and WP_051007067.1 and WP_051007124.1)

57. Ethanol reversible transport via diffusion (periplasm)
   Ethanol [periplasm] ⇌ Ethanol [cytosol]
   Genes: none (spontaneous)

58. Iron (II) transport via ABC system (GTP) (periplasm)
   GTP [cytosol] + H2O [cytosol] + Fe2+ [periplasm] → Fe2+ [cytosol] + GDP [cytosol] + H+ [cytosol] + Phosphate [cytosol]
   Genes: WP_006605650.1

59. Iron (III) transport via ABC system (GTP) (periplasm)
   GTP [cytosol] + H2O [cytosol] + Fe3+ [periplasm] → Fe3+ [cytosol] + GDP [cytosol] + H+ [cytosol] + Phosphate [cytosol]
   Genes: WP_006605650.1

60. Enterochelin transport2 via ABC system periplasm
   ATP [cytosol] + Enterochelin [cytosol] + H2O [cytosol] → ADP [cytosol] + H+ [cytosol] + Phosphate [cytosol] + Enterochelin [periplasm]
   Genes: WP_040899231.1

61. Enterochelin transport (secretion)
   Enterochelin [cytosol] + H+ [periplasm] → H+ [cytosol] + Enterochelin [periplasm]
   Genes: WP_078568570.1 or WP_078568594.1

62. Sn-glycerol-3-phosphoglycerol transport via ABC system (periplasm)
   ATP [cytosol] + H2O [cytosol] + Glycerophosphoglycerol [periplasm] → ADP [cytosol] + Glycerophosphoglycerol [cytosol] + H+ [cytosol] + Phosphate [cytosol]

63. D-galactose transport in via proton symport (periplasm)
   D-Galactose [periplasm] + H+ [periplasm] → D-Galactose [cytosol] + H+ [cytosol]
   Genes: WP_006602181.1 or WP_040901254.1

64. D-galacturonate transport via proton symport, reversible (periplasm)
   D-Galacturonate [periplasm] + H+ [periplasm] ⇌ D-Galacturonate [cytosol] + H+ [cytosol]
   Genes: WP_006604336.1

65. D-gluconate transport via proton symport, reversible (periplasm)
   D-Gluconate [periplasm] + H+ [periplasm] ⇌ D-Gluconate [cytosol] + H+ [cytosol]
   Genes: WP_006603432.1 or WP_006603604.1

66. D-glucose transport in via proton symport (periplasm)
   D-Glucose [periplasm] + H+ [periplasm] → D-Glucose [cytosol] + H+ [cytosol]
   Genes: WP_006602181.1 or WP_006602855.1 or WP_040901254.1

67. D-glucuronate transport via proton symport, reversible (periplasm)
   D-Glucuronate [periplasm] + H+ [periplasm] ⇌ D-Glucuronate [cytosol] + H+ [cytosol]
   Genes: WP_006604336.1

68. Glycine betaine transport via proton symport (periplasm)
   Glycine betaine [periplasm] + H+ [periplasm] → Glycine betaine [cytosol] + H+ [cytosol]
   Genes: WP_006605898.1

69. Glycolate transport via proton symport, reversible (periplasm)
   Glycolate [periplasm] + H+ [periplasm] ⇌ Glycolate [cytosol] + H+ [cytosol]
   Genes: WP_006607814.1

70. Glycerol transport via channel (periplasm)
   Glycerol [cytosol] ⇌ Glycerol [periplasm]
   Genes: none (spontaneous)

71. Glycine transport in via proton symport (periplasm)
   Glycine [periplasm] + H+ [periplasm] → Glycine [cytosol] + H+ [cytosol]
   Genes: WP_006605351.1

72. Reduced glutathione via ABC system (periplasm)
   ATP [cytosol] + H2O [cytosol] + Reduced glutathione [periplasm] → ADP [cytosol] + Reduced glutathione [cytosol] + H+ [cytosol] + Phosphate [cytosol]
   Genes: (WP_006602980.1 and WP_006602982.1 and WP_006607629.1 and WP_051006960.1) or (WP_006602980.1 and WP_006602982.1 and WP_040898400.1 and WP_051006960.1)

73. H2O transport via diffusion (periplasm)
   H2O [periplasm] ⇌ H2O [cytosol]
   Genes: WP_006607581.1 (can also be spontaneous)

74. Hydrogen transport diffusion (periplasm)
   H2 [periplasm] ⇌ H2 [cytosol]
   Genes: none (spontaneous)

75. Hexanoate transport via proton symport, reversible (periplasm)
   H+ [periplasm] + Hexanoate (n-C6:0) [periplasm] ⇌ H+ [cytosol] + Hexanoate (n-C6:0) [cytosol]

76. L-histidine transport via ABC system (periplasm), EC 3.6.3.21
   ATP [cytosol] + H2O [cytosol] + L-Histidine [periplasm] → ADP [cytosol] + H+ [cytosol] + L-Histidine [cytosol] + Phosphate [cytosol]
   Genes: WP_006603165.1 and WP_006603166.1

77. L-histidine reversible transport via proton symport (periplasm)
   H+ [periplasm] + L-Histidine [periplasm] ⇌ H+ [cytosol] + L-Histidine [cytosol]

78. ICITt kt
   H+ [periplasm] + Isocitrate [periplasm] ⇌ H+ [cytosol] + Isocitrate [cytosol]
   Genes: WP_006607702.1 or WP_040899342.1

79. Na+/myo-inositol symporter (periplasm)
   Myo-Inositol [periplasm] + Sodium [periplasm] → Myo-Inositol [cytosol] + Sodium [cytosol]
   Genes: WP_006605124.1

80. Isethionate transport via ABC system (periplasm)
   ATP [cytosol] + H2O [cytosol] + Isethionic acid [periplasm] → ADP [cytosol] + H+ [cytosol] + Isethionic acid [cytosol] + Phosphate [cytosol]
   Genes: (WP_006606368.1 and WP_006606648.1 and WP_006607956.1) or (WP_006607956.1 and WP_006607957.1 and WP_051007124.1) or (WP_006607956.1 and WP_051007067.1 and WP_051007124.1)

81. Lactose transport via proton aniport (periplasm)
   Lactose [cytosol] + H+ [periplasm] → H+ [cytosol] + Lactose [periplasm]
   Genes: WP_006604385.1 or WP_051006927.1

82. Methanol reversible transport via diffusion (periplasm)
   Methanol [periplasm] ⇌ Methanol [cytosol]
   Genes: none (spontaneous)

83. Methanesulfonate transport via ABC system (periplasm)
   ATP [cytosol] + H2O [cytosol] + Methanesulfonate [periplasm] → ADP [cytosol] + H+ [cytosol] + Methanesulfonate [cytosol] + Phosphate [cytosol]
   Genes: (WP_006606368.1 and WP_006606648.1 and WP_006607956.1) or (WP_006607956.1 and WP_051007067.1 and WP_051007124.1)

84. Nitrate transport in via proton symport (periplasm)
   H+ [periplasm] + Nitrate [periplasm] → H+ [cytosol] + Nitrate [cytosol]

85. Phosphatidate transport via ABC system (n-C12:0, periplasm)
   ATP [cytosol] + H2O [cytosol] + 1,2-didodecanoyl-sn-glycerol 3-phosphate [cytosol] → ADP [cytosol] + H+ [cytosol] + Phosphate [cytosol] + 1,2-didodecanoyl-sn-glycerol 3-phosphate [periplasm]
   Genes: WP_006601870.1 or WP_078568806.1

86. Phosphatidate transport via ABC system (n-C14:0, periplasm)
   ATP [cytosol] + H2O [cytosol] + 1,2-ditetradecanoyl-sn-glycerol 3-phosphate [cytosol] → ADP [cytosol] + H+ [cytosol] + Phosphate [cytosol] + 1,2-ditetradecanoyl-sn-glycerol 3-phosphate [periplasm]
   Genes: WP_006601870.1 or WP_078568806.1

87. Phosphatidate transport via ABC system (n-C14:1, periplasm)
   ATP [cytosol] + H2O [cytosol] + 1,2-ditetradec-7-enoyl-sn-glycerol 3-phosphate [cytosol] → ADP [cytosol] + H+ [cytosol] + Phosphate [cytosol] + 1,2-ditetradec-7-enoyl-sn-glycerol 3-phosphate [periplasm]
   Genes: WP_006601870.1 or WP_078568806.1

88. Phosphatidate transport via ABC system (n-C16:1, periplasm)
   ATP [cytosol] + H2O [cytosol] + 1,2-dihexadec-9-enoyl-sn-glycerol 3-phosphate [cytosol] → ADP [cytosol] + H+ [cytosol] + Phosphate [cytosol] + 1,2-dihexadec-9-enoyl-sn-glycerol 3-phosphate [periplasm]
   Genes: WP_006601870.1 or WP_078568806.1

89. Phosphatidate transport via ABC system (n-C18:0, periplasm)
   ATP [cytosol] + H2O [cytosol] + 1,2-dioctadecanoyl-sn-glycerol 3-phosphate [cytosol] → ADP [cytosol] + H+ [cytosol] + Phosphate [cytosol] + 1,2-dioctadecanoyl-sn-glycerol 3-phosphate [periplasm]
   Genes: WP_006601870.1 or WP_078568806.1

90. Phosphatidate transport via ABC system (n-C18:1, periplasm)
   ATP [cytosol] + H2O [cytosol] + 1,2-dioctadec-11-enoyl-sn-glycerol 3-phosphate [cytosol] → ADP [cytosol] + H+ [cytosol] + Phosphate [cytosol] + 1,2-dioctadec-11-enoyl-sn-glycerol 3-phosphate [periplasm]
   Genes: WP_006601870.1 or WP_078568806.1

91. Phenylacetic acid transport via sodium symport MSF
   Sodium [periplasm] + Phenylacetic acid [periplasm] ⇌ Sodium [cytosol] + Phenylacetic acid [cytosol]

92. Phosphatidylethanolamine transport via ABC system (n-C12:0, periplasm)
   ATP [cytosol] + H2O [cytosol] + Phosphatidylethanolamine (didodecanoyl, n-C12:0) [cytosol] → ADP [cytosol] + H+ [cytosol] + Phosphate [cytosol] + Phosphatidylethanolamine (didodecanoyl, n-C12:0) [periplasm]
   Genes: WP_006601870.1 or WP_006604213.1 or WP_078568806.1

93. Phosphatidylethanolamine transport via ABC system (n-C14:0, periplasm)
   ATP [cytosol] + H2O [cytosol] + Phosphatidylethanolamine (ditetradecanoyl, n-C14:0) [cytosol] → ADP [cytosol] + H+ [cytosol] + Phosphate [cytosol] + Phosphatidylethanolamine (ditetradecanoyl, n-C14:0) [periplasm]
   Genes: WP_006601870.1 or WP_078568806.1

94. Phosphatidylethanolamine transport via ABC system (n-C14:1, periplasm)
   ATP [cytosol] + H2O [cytosol] + Phosphatidylethanolamine (ditetradec-7-enoyl, n-C14:1) [cytosol] → ADP [cytosol] + H+ [cytosol] + Phosphate [cytosol] + Phosphatidylethanolamine (ditetradec-7-enoyl, n-C14:1) [periplasm]
   Genes: WP_006601870.1 or WP_078568806.1

95. Phosphatidylethanolamine transport via ABC system (n-C16:0, periplasm)
   ATP [cytosol] + H2O [cytosol] + Phosphatidylethanolamine (dihexadecanoyl, n-C16:0) [cytosol] → ADP [cytosol] + H+ [cytosol] + Phosphate [cytosol] + Phosphatidylethanolamine (dihexadecanoyl, n-C16:0) [periplasm]
   Genes: WP_006601870.1 or WP_006604213.1 or WP_078568806.1

96. Phosphatidylethanolamine transport via ABC system (n-C16:1, periplasm)
   ATP [cytosol] + H2O [cytosol] + Phosphatidylethanolamine (dihexadec-9enoyl, n-C16:1) [cytosol] → ADP [cytosol] + H+ [cytosol] + Phosphate [cytosol] + Phosphatidylethanolamine (dihexadec-9enoyl, n-C16:1) [periplasm]
   Genes: WP_006601870.1 or WP_006604213.1 or WP_078568806.1

97. Phosphatidylethanolamine transport via ABC system (n-C18:0, periplasm)
   ATP [cytosol] + H2O [cytosol] + Phosphatidylethanolamine (dioctadecanoyl, n-C18:0) [cytosol] → ADP [cytosol] + H+ [cytosol] + Phosphate [cytosol] + Phosphatidylethanolamine (dioctadecanoyl, n-C18:0) [periplasm]
   Genes: WP_006601870.1 or WP_006604213.1 or WP_078568806.1

98. Phosphatidylethanolamine transport via ABC system (n-C18:1, periplasm)
   ATP [cytosol] + H2O [cytosol] + Phosphatidylethanolamine (dioctadec-11-enoyl, n-C18:1) [cytosol] → ADP [cytosol] + H+ [cytosol] + Phosphate [cytosol] + Phosphatidylethanolamine (dioctadec-11-enoyl, n-C18:1) [periplasm]
   Genes: WP_006601870.1 or WP_006604213.1 or WP_078568806.1

99. Phosphatidylglycerol transport via ABC system (n-C12:0, periplasm)
   ATP [cytosol] + H2O [cytosol] + Phosphatidylglycerol (didodecanoyl, n-C12:0) [cytosol] → ADP [cytosol] + H+ [cytosol] + Phosphate [cytosol] + Phosphatidylglycerol (didodecanoyl, n-C12:0) [periplasm]
   Genes: WP_006601870.1 or WP_078568806.1

100. Phosphatidylglycerol transport via ABC system (n-C14:0, periplasm)
   ATP [cytosol] + H2O [cytosol] + Phosphatidylglycerol (ditetradecanoyl, n-C14:0) [cytosol] → ADP [cytosol] + H+ [cytosol] + Phosphate [cytosol] + Phosphatidylglycerol (ditetradecanoyl, n-C14:0) [periplasm]
   Genes: WP_006601870.1 or WP_078568806.1

101. Phosphatidylglycerol transport via ABC system (n-C14:1, periplasm)
   ATP [cytosol] + H2O [cytosol] + Phosphatidylglycerol (ditetradec-7-enoyl, n-C14:1) [cytosol] → ADP [cytosol] + H+ [cytosol] + Phosphate [cytosol] + Phosphatidylglycerol (ditetradec-7-enoyl, n-C14:1) [periplasm]
   Genes: WP_006601870.1 or WP_078568806.1

102. Phosphatidylglycerol transport via ABC system (n-C16:0, periplasm)
   ATP [cytosol] + H2O [cytosol] + Phosphatidylglycerol (dihexadecanoyl, n-C16:0) [cytosol] → ADP [cytosol] + H+ [cytosol] + Phosphate [cytosol] + Phosphatidylglycerol (dihexadecanoyl, n-C16:0) [periplasm]
   Genes: WP_006601870.1 or WP_078568806.1

103. Phosphatidylglycerol transport via ABC system (n-C16:1, periplasm)
   ATP [cytosol] + H2O [cytosol] + Phosphatidylglycerol (dihexadec-9-enoyl, n-C16:1) [cytosol] → ADP [cytosol] + H+ [cytosol] + Phosphate [cytosol] + Phosphatidylglycerol (dihexadec-9-enoyl, n-C16:1) [periplasm]
   Genes: WP_006601870.1 or WP_078568806.1

104. Phosphatidylglycerol transport via ABC system (n-C18:0, periplasm)
   ATP [cytosol] + H2O [cytosol] + Phosphatidylglycerol (dioctadecanoyl, n-C18:0) [cytosol] → ADP [cytosol] + H+ [cytosol] + Phosphate [cytosol] + Phosphatidylglycerol (dioctadecanoyl, n-C18:0) [periplasm]
   Genes: WP_006601870.1 or WP_078568806.1

105. Phosphatidylglycerol transport via ABC system (n-C18:1, periplasm)
   ATP [cytosol] + H2O [cytosol] + Phosphatidylglycerol (dioctadec-11-enoyl, n-C18:1) [cytosol] → ADP [cytosol] + H+ [cytosol] + Phosphate [cytosol] + Phosphatidylglycerol (dioctadec-11-enoyl, n-C18:1) [periplasm]
   Genes: WP_006601870.1 or WP_078568806.1

106. Phosphatidylglycerophosphate transport via ABC system (n-C12:0, periplasm)
   ATP [cytosol] + H2O [cytosol] + Phosphatidylglycerophosphate (didodecanoyl, n-C12:0) [cytosol] → ADP [cytosol] + H+ [cytosol] + Phosphate [cytosol] + Phosphatidylglycerophosphate (didodecanoyl, n-C12:0) [periplasm]
   Genes: WP_006601870.1 or WP_006604213.1 or WP_078568806.1

107. Phosphatidylglycerophosphate transport via ABC system (n-C14:0, periplasm)
   ATP [cytosol] + H2O [cytosol] + Phosphatidylglycerophosphate (ditetradecanoyl, n-C14:0) [cytosol] → ADP [cytosol] + H+ [cytosol] + Phosphate [cytosol] + Phosphatidylglycerophosphate (ditetradecanoyl, n-C14:0) [periplasm]
   Genes: WP_006601870.1 or WP_078568806.1

108. Phosphatidylglycerophosphate transport via ABC system (n-C16:0, periplasm)
   ATP [cytosol] + H2O [cytosol] + Phosphatidylglycerophosphate (dihexadecanoyl, n-C16:0) [cytosol] → ADP [cytosol] + H+ [cytosol] + Phosphate [cytosol] + Phosphatidylglycerophosphate (dihexadecanoyl, n-C16:0) [periplasm]
   Genes: WP_006601870.1 or WP_006604213.1 or WP_078568806.1

109. Phosphatidylglycerophosphate transport via ABC system (n-C18:1, periplasm)
   ATP [cytosol] + H2O [cytosol] + Phosphatidylglycerophosphate (dioctadec-11-enoyl, n-C18:1) [cytosol] → ADP [cytosol] + H+ [cytosol] + Phosphate [cytosol] + Phosphatidylglycerophosphate (dioctadec-11-enoyl, n-C18:1) [periplasm]
   Genes: WP_006601870.1 or WP_006604213.1 or WP_078568806.1

110. Protoheme transport via ABC system (periplasm), EC 3.6.3.41
   ATP [cytosol] + H2O [cytosol] + Protoheme [cytosol] → ADP [cytosol] + H+ [cytosol] + Phosphate [cytosol] + Protoheme [periplasm]

111. Inorganic diphosphatase (one proton translocation) (periplasm), EC 3.6.1.1
   H2O [cytosol] + Diphosphate [cytosol] → 2 Phosphate [cytosol] + H+ [periplasm]
   Genes: WP_040898753.1

112. Na+/Propionate symporter (periplasm)
   Sodium [periplasm] + Propionate (n-C3:0) [periplasm] → Sodium [cytosol] + Propionate (n-C3:0) [cytosol]
   Genes: WP_006607403.1

113. L-Prolinylglycine (Pro-Gly) transport via ABC system (periplasm)
   ATP [cytosol] + H2O [cytosol] + L-Prolinylglycine [periplasm] → ADP [cytosol] + H+ [cytosol] + Phosphate [cytosol] + L-Prolinylglycine [cytosol]
   Genes: WP_006603316.1 and WP_006603320.1 and WP_006607629.1 and WP_006608094.1 and WP_040898397.1

114. L-proline reversible transport via proton symport (periplasm)
   H+ [periplasm] + L-Proline [periplasm] ⇌ H+ [cytosol] + L-Proline [cytosol]
   Genes: WP_006605898.1

115. Na+/Proline-L symporter (periplasm)
   Sodium [periplasm] + L-Proline [periplasm] → Sodium [cytosol] + L-Proline [cytosol]
   Genes: WP_006607403.1 or WP_086013515.1

116. Putrescine transport in via proton symport
   H+ [periplasm] + Putrescine [periplasm] → H+ [cytosol] + Putrescine [cytosol]
   Genes: WP_006603373.1 or WP_006605528.1

117. Salmochelin S4 transport via ABC system periplasm
   ATP [cytosol] + H2O [cytosol] + Salmochelin-S4 [cytosol] → ADP [cytosol] + H+ [cytosol] + Phosphate [cytosol] + Salmochelin-S4 [periplasm]
   Genes: WP_040899231.1

118. Salicin transport via PEPPyr  periplasm
   Phosphoenolpyruvate [cytosol] + Salicin [periplasm] → Pyruvate [cytosol] + Salicin 6-phosphate [cytosol]

119. Sulfoacetate transport via ABC system (periplasm)
   ATP [cytosol] + H2O [cytosol] + Sulfoacetate [periplasm] → ADP [cytosol] + H+ [cytosol] + Phosphate [cytosol] + Sulfoacetate [cytosol]
   Genes: WP_006606368.1 and WP_006606648.1 and WP_006607956.1

120. D Tartrate facilitated transport periplasm
   D-tartrate [periplasm] ⇌ D-tartrate [cytosol]

121. Taurine transport via ABC system (periplasm), EC 3.6.3.36
   ATP [cytosol] + H2O [cytosol] + Taurine [periplasm] → ADP [cytosol] + H+ [cytosol] + Phosphate [cytosol] + Taurine [cytosol]
   Genes: (WP_006607956.1 and WP_006607957.1 and WP_051007124.1) or (WP_006607956.1 and WP_051007067.1 and WP_051007124.1)

122. L-threonine efflux transport via proton antiport (periplasm)
   L-Threonine [cytosol] + H+ [periplasm] → H+ [cytosol] + L-Threonine [periplasm]
   Genes: WP_006608144.1 or WP_099053533.1

123. UHBZ1t LPAREN pp RPAREN
   H+ [periplasm] + 4-Hydroxybenzoate [periplasm] ⇌ 4-Hydroxybenzoate [cytosol] + H+ [cytosol]
   Genes: WP_006607706.1

124. Uracil transport in via proton symport (periplasm)
   H+ [periplasm] + Uracil [periplasm] → H+ [cytosol] + Uracil [cytosol]
   Genes: WP_006607427.1

125. Uridine transport in via proton symport (periplasm)
   H+ [periplasm] + Uridine [periplasm] ⇌ H+ [cytosol] + Uridine [cytosol]

126. L-valine reversible transport via proton symport (periplasm)
   H+ [periplasm] + L-Valine [periplasm] ⇌ H+ [cytosol] + L-Valine [cytosol]

127. 4-aminobutyrate transport in via proton symport (periplasm)
   4-Aminobutanoate [periplasm] + H+ [periplasm] → 4-Aminobutanoate [cytosol] + H+ [cytosol]
   Genes: WP_006605613.1 or WP_006606626.1 or WP_040901182.1

128. 4-aminobutyrate/glutamate antiport (periplasm)
   4-Aminobutanoate [cytosol] + L-Glutamate [periplasm] ⇌ L-Glutamate [cytosol] + 4-Aminobutanoate [periplasm]

129. L-arabinose transport via proton symport (periplasm)
   L-Arabinose [periplasm] + H+ [periplasm] ⇌ L-Arabinose [cytosol] + H+ [cytosol]
   Genes: WP_006601725.1

130. L-arabinose transport via proton antiport (periplasm)
   L-Arabinose [cytosol] + H+ [periplasm] → H+ [cytosol] + L-Arabinose [periplasm]
   Genes: WP_006604385.1 or WP_051006927.1

131. Arsenate reversible transport via symport (periplasm)
   H+ [periplasm] + Arsenate [periplasm] ⇌ Arsenate [cytosol] + H+ [cytosol]
   Genes: WP_006603962.1

132. Arsenate transporter via sodium antiport (periplasm)
   Arsenate [cytosol] + Sodium [periplasm] → Sodium [cytosol] + Arsenate [periplasm]
   Genes: WP_006606401.1

133. L-cysteine uptake via ABC system (periplasm), EC 3.6.3.21
   ATP [cytosol] + H2O [cytosol] + L-Cysteine [periplasm] → ADP [cytosol] + L-Cysteine [cytosol] + H+ [cytosol] + Phosphate [cytosol]
   Genes: WP_006605411.1 and WP_078568582.1 and WP_086013554.1

134. L-cysteine export via facilitated transport
   L-Cysteine [cytosol] → L-Cysteine [periplasm]
   Genes: WP_078568586.1

135. L-lysine transport via ABC system (periplasm), EC 3.6.3.21
   ATP [cytosol] + H2O [cytosol] + L-Lysine [periplasm] → ADP [cytosol] + H+ [cytosol] + L-Lysine [cytosol] + Phosphate [cytosol]
   Genes: WP_006603165.1 and WP_006603166.1

136. L-lysine transport out via proton antiport (cytoplasm to periplasm)
   L-Lysine [cytosol] + H+ [periplasm] → H+ [cytosol] + L-Lysine [periplasm]
   Genes: WP_006605457.1

137. Melibiose transport in via symport (periplasm)
   H+ [periplasm] + Melibiose [periplasm] → H+ [cytosol] + Melibiose [cytosol]

138. Melibiose transport in via antiport (periplasm)
   Melibiose [cytosol] + H+ [periplasm] → H+ [cytosol] + Melibiose [periplasm]
   Genes: WP_006604385.1 or WP_051006927.1

139. Spermidine transport via ABC system (periplasm), EC 3.6.3.31
   ATP [cytosol] + H2O [cytosol] + Spermidine [periplasm] → ADP [cytosol] + H+ [cytosol] + Phosphate [cytosol] + Spermidine [cytosol]
   Genes: WP_006607148.1 and WP_006607149.1 and WP_006607151.1 and WP_051007088.1

140. Spermidine transport out via proton antiport (periplasm)
   Spermidine [cytosol] + H+ [periplasm] → H+ [cytosol] + Spermidine [periplasm]